AGORA2 Lachnospiraceae nov ERR2221183: Vitamin B6 metabolism
Organism: Lachnospiraceae nov ERR2221183
11 reactions and 9 genes.
Reactions are grouped by the subsystem they have in other AGORA2 strains.

1. Erythrose 4-phosphate dehydrogenase (E4PD), EC 1.2.1.72
   D-Erythrose 4-phosphate + Water + Nicotinamide adenine dinucleotide ⇌ 4-Phospho-D-erythronate + 2 proton + Nicotinamide adenine dinucleotide - reduced  (cytoplasm)
   Genes: ERR2221183.contigs.RAST.CDS.4920

2. Pyridoxine biosynthesis glutamine amidotransferase (PLPS), EC 2.4.2.-
   Glyceraldehyde 3-phosphate + L-glutamine + D-ribulose 5-phosphate(2-) → L-glutamate + 3 Water + proton + hydrogenphosphate + Pyridoxal 5-phosphate  (cytoplasm)

3. O-Phospho-4-hydroxy-L-threonine:2-oxoglutarate aminotransferase (OHPBAT), EC 2.6.1.52
   L-glutamate + 2-Oxo-3-hydroxy-4-phosphobutanoate ⇌ 2-Oxoglutarate + O-Phospho-4-hydroxy-L-threonine  (cytoplasm)
   Genes: ERR2221183.contigs.RAST.CDS.2545

4. 4-Hydroxy-L-threonine synthase (4HTHRS), EC 4.2.3.1
   Water + O-Phospho-4-hydroxy-L-threonine → 4-Hydroxy-L-threonine + hydrogenphosphate  (cytoplasm)
   Genes: ERR2221183.contigs.RAST.CDS.5514

5. NAD-dependent threonine 4-phosphate dehydrogenase (PHTHRDH), EC 1.1.1.262
   Nicotinamide adenine dinucleotide + O-Phospho-4-hydroxy-L-threonine ⇌ 2-Amino-3-oxo-4-phosphonooxybutyrate + proton + Nicotinamide adenine dinucleotide - reduced  (cytoplasm)
   Genes: ERR2221183.contigs.RAST.CDS.3367 or ERR2221183.contigs.RAST.CDS.4642 or ERR2221183.contigs.RAST.CDS.4144 or ERR2221183.contigs.RAST.CDS.4110

6. Pyridoxamine Kinase (PYDAMK), EC 2.7.1.35
   ATP + Pyridoxamine → ADP + proton + Pyridoxamine 5-phosphate  (cytoplasm)
   Genes: ERR2221183.contigs.RAST.CDS.3478

7. Pyridoxamine 5-Phosphate Oxidase (PYAM5POr), EC 1.4.3.5
   Water + O2 + Pyridoxamine 5-phosphate → Hydrogen peroxide + Ammonium + Pyridoxal 5-phosphate  (cytoplasm)
   Genes: ERR2221183.contigs.RAST.CDS.2765

8. Pyridoxal Kinase (PYDXK), EC 2.7.1.35
   ATP + Pyridoxal → ADP + proton + Pyridoxal 5-phosphate  (cytoplasm)
   Genes: ERR2221183.contigs.RAST.CDS.3478

9. Pyridoxine Kinase (PYDXNK), EC 2.7.1.35
   ATP + Pyridoxine → ADP + proton + Pyridoxine 5-phosphate  (cytoplasm)
   Genes: ERR2221183.contigs.RAST.CDS.3478

10. Pyridoxine 5-Phosphate Oxidase (PDX5PO), EC 1.4.3.5
   O2 + Pyridoxine 5-phosphate → Hydrogen peroxide + Pyridoxal 5-phosphate  (cytoplasm)
   Genes: ERR2221183.contigs.RAST.CDS.2765

11. pyridoxine 5-phosphate oxidase (anaerboic (PDX5PO2), EC 1.4.3.5
   Nicotinamide adenine dinucleotide + Pyridoxine 5-phosphate → proton + Nicotinamide adenine dinucleotide - reduced + Pyridoxal 5-phosphate  (cytoplasm)

Genes: ERR2221183.contigs.RAST.CDS.5514, ERR2221183.contigs.RAST.CDS.4920, ERR2221183.contigs.RAST.CDS.2545, ERR2221183.contigs.RAST.CDS.2765, ERR2221183.contigs.RAST.CDS.3367, ERR2221183.contigs.RAST.CDS.4642, ERR2221183.contigs.RAST.CDS.4144, ERR2221183.contigs.RAST.CDS.4110, ERR2221183.contigs.RAST.CDS.3478